Reactions with no subsystem in Saccharomyces cerevisiae S288C (part 22 of 23)
Subsystem of ecYeastGEM (ecModels, model), a genome-scale metabolic model of Saccharomyces cerevisiae S288C. It holds 4361 reactions and 1138 genes.

4061. TAG (1-16:1, 2-16:1, 3-16:0) transport, ER membrane-lipid particle (r_3689)
   triglyceride (1-16:1, 2-16:1, 3-16:0) [endoplasmic reticulum membrane] => triglyceride (1-16:1, 2-16:1, 3-16:0) [lipid particle]

4062. TAG (1-16:1, 2-16:1, 3-16:0) transport, ER membrane-lipid particle (reversible) (r_3689_REV)
   triglyceride (1-16:1, 2-16:1, 3-16:0) [lipid particle] => triglyceride (1-16:1, 2-16:1, 3-16:0) [endoplasmic reticulum membrane]

4063. TAG (1-16:1, 2-16:1, 3-16:1) transport, ER membrane-lipid particle (r_3690)
   triglyceride (1-16:1, 2-16:1, 3-16:1) [endoplasmic reticulum membrane] => triglyceride (1-16:1, 2-16:1, 3-16:1) [lipid particle]

4064. TAG (1-16:1, 2-16:1, 3-16:1) transport, ER membrane-lipid particle (reversible) (r_3690_REV)
   triglyceride (1-16:1, 2-16:1, 3-16:1) [lipid particle] => triglyceride (1-16:1, 2-16:1, 3-16:1) [endoplasmic reticulum membrane]

4065. TAG (1-16:1, 2-16:1, 3-18:0) transport, ER membrane-lipid particle (r_3691)
   triglyceride (1-16:1, 2-16:1, 3-18:0) [endoplasmic reticulum membrane] => triglyceride (1-16:1, 2-16:1, 3-18:0) [lipid particle]

4066. TAG (1-16:1, 2-16:1, 3-18:0) transport, ER membrane-lipid particle (reversible) (r_3691_REV)
   triglyceride (1-16:1, 2-16:1, 3-18:0) [lipid particle] => triglyceride (1-16:1, 2-16:1, 3-18:0) [endoplasmic reticulum membrane]

4067. TAG (1-16:1, 2-16:1, 3-18:1) transport, ER membrane-lipid particle (r_3692)
   triglyceride (1-16:1, 2-16:1, 3-18:1) [endoplasmic reticulum membrane] => triglyceride (1-16:1, 2-16:1, 3-18:1) [lipid particle]

4068. TAG (1-16:1, 2-16:1, 3-18:1) transport, ER membrane-lipid particle (reversible) (r_3692_REV)
   triglyceride (1-16:1, 2-16:1, 3-18:1) [lipid particle] => triglyceride (1-16:1, 2-16:1, 3-18:1) [endoplasmic reticulum membrane]

4069. TAG (1-18:0, 2-16:1, 3-16:0) transport, ER membrane-lipid particle (r_3693)
   triglyceride (1-18:0, 2-16:1, 3-16:0) [endoplasmic reticulum membrane] => triglyceride (1-18:0, 2-16:1, 3-16:0) [lipid particle]

4070. TAG (1-18:0, 2-16:1, 3-16:0) transport, ER membrane-lipid particle (reversible) (r_3693_REV)
   triglyceride (1-18:0, 2-16:1, 3-16:0) [lipid particle] => triglyceride (1-18:0, 2-16:1, 3-16:0) [endoplasmic reticulum membrane]

4071. TAG (1-18:0, 2-16:1, 3-16:1) transport, ER membrane-lipid particle (r_3694)
   triglyceride (1-18:0, 2-16:1, 3-16:1) [endoplasmic reticulum membrane] => triglyceride (1-18:0, 2-16:1, 3-16:1) [lipid particle]

4072. TAG (1-18:0, 2-16:1, 3-16:1) transport, ER membrane-lipid particle (reversible) (r_3694_REV)
   triglyceride (1-18:0, 2-16:1, 3-16:1) [lipid particle] => triglyceride (1-18:0, 2-16:1, 3-16:1) [endoplasmic reticulum membrane]

4073. TAG (1-18:0, 2-16:1, 3-18:0) transport, ER membrane-lipid particle (r_3695)
   triglyceride (1-18:0, 2-16:1, 3-18:0) [endoplasmic reticulum membrane] => triglyceride (1-18:0, 2-16:1, 3-18:0) [lipid particle]

4074. TAG (1-18:0, 2-16:1, 3-18:0) transport, ER membrane-lipid particle (reversible) (r_3695_REV)
   triglyceride (1-18:0, 2-16:1, 3-18:0) [lipid particle] => triglyceride (1-18:0, 2-16:1, 3-18:0) [endoplasmic reticulum membrane]

4075. TAG (1-18:0, 2-16:1, 3-18:1) transport, ER membrane-lipid particle (r_3696)
   triglyceride (1-18:0, 2-16:1, 3-18:1) [endoplasmic reticulum membrane] => triglyceride (1-18:0, 2-16:1, 3-18:1) [lipid particle]

4076. TAG (1-18:0, 2-16:1, 3-18:1) transport, ER membrane-lipid particle (reversible) (r_3696_REV)
   triglyceride (1-18:0, 2-16:1, 3-18:1) [lipid particle] => triglyceride (1-18:0, 2-16:1, 3-18:1) [endoplasmic reticulum membrane]

4077. TAG (1-18:1, 2-16:1, 3-16:0) transport, ER membrane-lipid particle (r_3697)
   triglyceride (1-18:1, 2-16:1, 3-16:0) [endoplasmic reticulum membrane] => triglyceride (1-18:1, 2-16:1, 3-16:0) [lipid particle]

4078. TAG (1-18:1, 2-16:1, 3-16:0) transport, ER membrane-lipid particle (reversible) (r_3697_REV)
   triglyceride (1-18:1, 2-16:1, 3-16:0) [lipid particle] => triglyceride (1-18:1, 2-16:1, 3-16:0) [endoplasmic reticulum membrane]

4079. TAG (1-18:1, 2-16:1, 3-16:1) transport, ER membrane-lipid particle (r_3698)
   triglyceride (1-18:1, 2-16:1, 3-16:1) [endoplasmic reticulum membrane] => triglyceride (1-18:1, 2-16:1, 3-16:1) [lipid particle]

4080. TAG (1-18:1, 2-16:1, 3-16:1) transport, ER membrane-lipid particle (reversible) (r_3698_REV)
   triglyceride (1-18:1, 2-16:1, 3-16:1) [lipid particle] => triglyceride (1-18:1, 2-16:1, 3-16:1) [endoplasmic reticulum membrane]

4081. TAG (1-18:1, 2-16:1, 3-18:0) transport, ER membrane-lipid particle (r_3699)
   triglyceride (1-18:1, 2-16:1, 3-18:0) [endoplasmic reticulum membrane] => triglyceride (1-18:1, 2-16:1, 3-18:0) [lipid particle]

4082. TAG (1-18:1, 2-16:1, 3-18:0) transport, ER membrane-lipid particle (reversible) (r_3699_REV)
   triglyceride (1-18:1, 2-16:1, 3-18:0) [lipid particle] => triglyceride (1-18:1, 2-16:1, 3-18:0) [endoplasmic reticulum membrane]

4083. TAG (1-18:1, 2-16:1, 3-18:1) transport, ER membrane-lipid particle (r_3700)
   triglyceride (1-18:1, 2-16:1, 3-18:1) [endoplasmic reticulum membrane] => triglyceride (1-18:1, 2-16:1, 3-18:1) [lipid particle]

4084. TAG (1-18:1, 2-16:1, 3-18:1) transport, ER membrane-lipid particle (reversible) (r_3700_REV)
   triglyceride (1-18:1, 2-16:1, 3-18:1) [lipid particle] => triglyceride (1-18:1, 2-16:1, 3-18:1) [endoplasmic reticulum membrane]

4085. TAG (1-16:0, 2-18:1, 3-16:0) transport, ER membrane-lipid particle (r_3701)
   triglyceride (1-16:0, 2-18:1, 3-16:0) [endoplasmic reticulum membrane] => triglyceride (1-16:0, 2-18:1, 3-16:0) [lipid particle]

4086. TAG (1-16:0, 2-18:1, 3-16:0) transport, ER membrane-lipid particle (reversible) (r_3701_REV)
   triglyceride (1-16:0, 2-18:1, 3-16:0) [lipid particle] => triglyceride (1-16:0, 2-18:1, 3-16:0) [endoplasmic reticulum membrane]

4087. TAG (1-16:0, 2-18:1, 3-16:1) transport, ER membrane-lipid particle (r_3702)
   triglyceride (1-16:0, 2-18:1, 3-16:1) [endoplasmic reticulum membrane] => triglyceride (1-16:0, 2-18:1, 3-16:1) [lipid particle]

4088. TAG (1-16:0, 2-18:1, 3-16:1) transport, ER membrane-lipid particle (reversible) (r_3702_REV)
   triglyceride (1-16:0, 2-18:1, 3-16:1) [lipid particle] => triglyceride (1-16:0, 2-18:1, 3-16:1) [endoplasmic reticulum membrane]

4089. TAG (1-16:0, 2-18:1, 3-18:0) transport, ER membrane-lipid particle (r_3703)
   triglyceride (1-16:0, 2-18:1, 3-18:0) [endoplasmic reticulum membrane] => triglyceride (1-16:0, 2-18:1, 3-18:0) [lipid particle]

4090. TAG (1-16:0, 2-18:1, 3-18:0) transport, ER membrane-lipid particle (reversible) (r_3703_REV)
   triglyceride (1-16:0, 2-18:1, 3-18:0) [lipid particle] => triglyceride (1-16:0, 2-18:1, 3-18:0) [endoplasmic reticulum membrane]

4091. TAG (1-16:0, 2-18:1, 3-18:1) transport, ER membrane-lipid particle (r_3704)
   triglyceride (1-16:0, 2-18:1, 3-18:1) [endoplasmic reticulum membrane] => triglyceride (1-16:0, 2-18:1, 3-18:1) [lipid particle]

4092. TAG (1-16:0, 2-18:1, 3-18:1) transport, ER membrane-lipid particle (reversible) (r_3704_REV)
   triglyceride (1-16:0, 2-18:1, 3-18:1) [lipid particle] => triglyceride (1-16:0, 2-18:1, 3-18:1) [endoplasmic reticulum membrane]

4093. TAG (1-16:1, 2-18:1, 3-16:0) transport, ER membrane-lipid particle (r_3705)
   triglyceride (1-16:1, 2-18:1, 3-16:0) [endoplasmic reticulum membrane] => triglyceride (1-16:1, 2-18:1, 3-16:0) [lipid particle]

4094. TAG (1-16:1, 2-18:1, 3-16:0) transport, ER membrane-lipid particle (reversible) (r_3705_REV)
   triglyceride (1-16:1, 2-18:1, 3-16:0) [lipid particle] => triglyceride (1-16:1, 2-18:1, 3-16:0) [endoplasmic reticulum membrane]

4095. TAG (1-16:1, 2-18:1, 3-16:1) transport, ER membrane-lipid particle (r_3706)
   triglyceride (1-16:1, 2-18:1, 3-16:1) [endoplasmic reticulum membrane] => triglyceride (1-16:1, 2-18:1, 3-16:1) [lipid particle]

4096. TAG (1-16:1, 2-18:1, 3-16:1) transport, ER membrane-lipid particle (reversible) (r_3706_REV)
   triglyceride (1-16:1, 2-18:1, 3-16:1) [lipid particle] => triglyceride (1-16:1, 2-18:1, 3-16:1) [endoplasmic reticulum membrane]

4097. TAG (1-16:1, 2-18:1, 3-18:0) transport, ER membrane-lipid particle (r_3707)
   triglyceride (1-16:1, 2-18:1, 3-18:0) [endoplasmic reticulum membrane] => triglyceride (1-16:1, 2-18:1, 3-18:0) [lipid particle]

4098. TAG (1-16:1, 2-18:1, 3-18:0) transport, ER membrane-lipid particle (reversible) (r_3707_REV)
   triglyceride (1-16:1, 2-18:1, 3-18:0) [lipid particle] => triglyceride (1-16:1, 2-18:1, 3-18:0) [endoplasmic reticulum membrane]

4099. TAG (1-16:1, 2-18:1, 3-18:1) transport, ER membrane-lipid particle (r_3708)
   triglyceride (1-16:1, 2-18:1, 3-18:1) [endoplasmic reticulum membrane] => triglyceride (1-16:1, 2-18:1, 3-18:1) [lipid particle]

4100. TAG (1-16:1, 2-18:1, 3-18:1) transport, ER membrane-lipid particle (reversible) (r_3708_REV)
   triglyceride (1-16:1, 2-18:1, 3-18:1) [lipid particle] => triglyceride (1-16:1, 2-18:1, 3-18:1) [endoplasmic reticulum membrane]

4101. TAG (1-18:0, 2-18:1, 3-16:0) transport, ER membrane-lipid particle (r_3709)
   triglyceride (1-18:0, 2-18:1, 3-16:0) [endoplasmic reticulum membrane] => triglyceride (1-18:0, 2-18:1, 3-16:0) [lipid particle]

4102. TAG (1-18:0, 2-18:1, 3-16:0) transport, ER membrane-lipid particle (reversible) (r_3709_REV)
   triglyceride (1-18:0, 2-18:1, 3-16:0) [lipid particle] => triglyceride (1-18:0, 2-18:1, 3-16:0) [endoplasmic reticulum membrane]

4103. TAG (1-18:0, 2-18:1, 3-16:1) transport, ER membrane-lipid particle (r_3710)
   triglyceride (1-18:0, 2-18:1, 3-16:1) [endoplasmic reticulum membrane] => triglyceride (1-18:0, 2-18:1, 3-16:1) [lipid particle]

4104. TAG (1-18:0, 2-18:1, 3-16:1) transport, ER membrane-lipid particle (reversible) (r_3710_REV)
   triglyceride (1-18:0, 2-18:1, 3-16:1) [lipid particle] => triglyceride (1-18:0, 2-18:1, 3-16:1) [endoplasmic reticulum membrane]

4105. TAG (1-18:0, 2-18:1, 3-18:0) transport, ER membrane-lipid particle (r_3711)
   triglyceride (1-18:0, 2-18:1, 3-18:0) [endoplasmic reticulum membrane] => triglyceride (1-18:0, 2-18:1, 3-18:0) [lipid particle]

4106. TAG (1-18:0, 2-18:1, 3-18:0) transport, ER membrane-lipid particle (reversible) (r_3711_REV)
   triglyceride (1-18:0, 2-18:1, 3-18:0) [lipid particle] => triglyceride (1-18:0, 2-18:1, 3-18:0) [endoplasmic reticulum membrane]

4107. TAG (1-18:0, 2-18:1, 3-18:1) transport, ER membrane-lipid particle (r_3712)
   triglyceride (1-18:0, 2-18:1, 3-18:1) [endoplasmic reticulum membrane] => triglyceride (1-18:0, 2-18:1, 3-18:1) [lipid particle]

4108. TAG (1-18:0, 2-18:1, 3-18:1) transport, ER membrane-lipid particle (reversible) (r_3712_REV)
   triglyceride (1-18:0, 2-18:1, 3-18:1) [lipid particle] => triglyceride (1-18:0, 2-18:1, 3-18:1) [endoplasmic reticulum membrane]

4109. TAG (1-18:1, 2-18:1, 3-16:0) transport, ER membrane-lipid particle (r_3713)
   triglyceride (1-18:1, 2-18:1, 3-16:0) [endoplasmic reticulum membrane] => triglyceride (1-18:1, 2-18:1, 3-16:0) [lipid particle]

4110. TAG (1-18:1, 2-18:1, 3-16:0) transport, ER membrane-lipid particle (reversible) (r_3713_REV)
   triglyceride (1-18:1, 2-18:1, 3-16:0) [lipid particle] => triglyceride (1-18:1, 2-18:1, 3-16:0) [endoplasmic reticulum membrane]

4111. TAG (1-18:1, 2-18:1, 3-16:1) transport, ER membrane-lipid particle (r_3714)
   triglyceride (1-18:1, 2-18:1, 3-16:1) [endoplasmic reticulum membrane] => triglyceride (1-18:1, 2-18:1, 3-16:1) [lipid particle]

4112. TAG (1-18:1, 2-18:1, 3-16:1) transport, ER membrane-lipid particle (reversible) (r_3714_REV)
   triglyceride (1-18:1, 2-18:1, 3-16:1) [lipid particle] => triglyceride (1-18:1, 2-18:1, 3-16:1) [endoplasmic reticulum membrane]

4113. TAG (1-18:1, 2-18:1, 3-18:0) transport, ER membrane-lipid particle (r_3715)
   triglyceride (1-18:1, 2-18:1, 3-18:0) [endoplasmic reticulum membrane] => triglyceride (1-18:1, 2-18:1, 3-18:0) [lipid particle]

4114. TAG (1-18:1, 2-18:1, 3-18:0) transport, ER membrane-lipid particle (reversible) (r_3715_REV)
   triglyceride (1-18:1, 2-18:1, 3-18:0) [lipid particle] => triglyceride (1-18:1, 2-18:1, 3-18:0) [endoplasmic reticulum membrane]

4115. TAG (1-18:1, 2-18:1, 3-18:1) transport, ER membrane-lipid particle (r_3716)
   triglyceride (1-18:1, 2-18:1, 3-18:1) [endoplasmic reticulum membrane] => triglyceride (1-18:1, 2-18:1, 3-18:1) [lipid particle]

4116. TAG (1-18:1, 2-18:1, 3-18:1) transport, ER membrane-lipid particle (reversible) (r_3716_REV)
   triglyceride (1-18:1, 2-18:1, 3-18:1) [lipid particle] => triglyceride (1-18:1, 2-18:1, 3-18:1) [endoplasmic reticulum membrane]

4117. ergosteryl palmitoleate transport, ER membrane-lipid particle (r_3721)
   ergosteryl palmitoleate [endoplasmic reticulum membrane] => ergosteryl palmitoleate [lipid particle]

4118. ergosteryl palmitoleate transport, ER membrane-lipid particle (reversible) (r_3721_REV)
   ergosteryl palmitoleate [lipid particle] => ergosteryl palmitoleate [endoplasmic reticulum membrane]

4119. ergosteryl oleate transport, ER membrane-lipid particle (r_3722)
   ergosteryl oleate [endoplasmic reticulum membrane] => ergosteryl oleate [lipid particle]

4120. ergosteryl oleate transport, ER membrane-lipid particle (reversible) (r_3722_REV)
   ergosteryl oleate [lipid particle] => ergosteryl oleate [endoplasmic reticulum membrane]

4121. episteryl palmitoleate transport, ER membrane-lipid particle (r_3723)
   episteryl palmitoleate [endoplasmic reticulum membrane] => episteryl palmitoleate [lipid particle]

4122. episteryl palmitoleate transport, ER membrane-lipid particle (reversible) (r_3723_REV)
   episteryl palmitoleate [lipid particle] => episteryl palmitoleate [endoplasmic reticulum membrane]

4123. episteryl oleate transport, ER membrane-lipid particle (r_3724)
   episteryl oleate [endoplasmic reticulum membrane] => episteryl oleate [lipid particle]

4124. episteryl oleate transport, ER membrane-lipid particle (reversible) (r_3724_REV)
   episteryl oleate [lipid particle] => episteryl oleate [endoplasmic reticulum membrane]

4125. fecosteryl palmitoleate transport, ER membrane-lipid particle (r_3725)
   fecosteryl palmitoleate [endoplasmic reticulum membrane] => fecosteryl palmitoleate [lipid particle]

4126. fecosteryl palmitoleate transport, ER membrane-lipid particle (reversible) (r_3725_REV)
   fecosteryl palmitoleate [lipid particle] => fecosteryl palmitoleate [endoplasmic reticulum membrane]

4127. fecosteryl oleate transport, ER membrane-lipid particle (r_3726)
   fecosteryl oleate [endoplasmic reticulum membrane] => fecosteryl oleate [lipid particle]

4128. fecosteryl oleate transport, ER membrane-lipid particle (reversible) (r_3726_REV)
   fecosteryl oleate [lipid particle] => fecosteryl oleate [endoplasmic reticulum membrane]

4129. lanosteryl palmitoleate transport, ER membrane-lipid particle (r_3727)
   lanosteryl palmitoleate [endoplasmic reticulum membrane] => lanosteryl palmitoleate [lipid particle]

4130. lanosteryl palmitoleate transport, ER membrane-lipid particle (reversible) (r_3727_REV)
   lanosteryl palmitoleate [lipid particle] => lanosteryl palmitoleate [endoplasmic reticulum membrane]

4131. lanosteryl oleate transport, ER membrane-lipid particle (r_3728)
   lanosteryl oleate [endoplasmic reticulum membrane] => lanosteryl oleate [lipid particle]

4132. lanosteryl oleate transport, ER membrane-lipid particle (reversible) (r_3728_REV)
   lanosteryl oleate [lipid particle] => lanosteryl oleate [endoplasmic reticulum membrane]

4133. zymosteryl palmitoleate transport, ER membrane-lipid particle (r_3729)
   zymosteryl palmitoleate [endoplasmic reticulum membrane] => zymosteryl palmitoleate [lipid particle]

4134. zymosteryl palmitoleate transport, ER membrane-lipid particle (reversible) (r_3729_REV)
   zymosteryl palmitoleate [lipid particle] => zymosteryl palmitoleate [endoplasmic reticulum membrane]

4135. zymosteryl palmitoleate transport, ER membrane-cell envelope (r_3927)
   zymosteryl palmitoleate [endoplasmic reticulum membrane] => zymosteryl palmitoleate [cell envelope]

4136. zymosteryl palmitoleate transport, ER membrane-cell envelope (reversible) (r_3927_REV)
   zymosteryl palmitoleate [cell envelope] => zymosteryl palmitoleate [endoplasmic reticulum membrane]

4137. zymosteryl oleate transport, ER membrane-lipid particle (r_3730)
   zymosteryl oleate [endoplasmic reticulum membrane] => zymosteryl oleate [lipid particle]

4138. zymosteryl oleate transport, ER membrane-lipid particle (reversible) (r_3730_REV)
   zymosteryl oleate [lipid particle] => zymosteryl oleate [endoplasmic reticulum membrane]

4139. zymosteryl oleate transport, ER membrane-cell envelope (r_3928)
   zymosteryl oleate [endoplasmic reticulum membrane] => zymosteryl oleate [cell envelope]

4140. zymosteryl oleate transport, ER membrane-cell envelope (reversible) (r_3928_REV)
   zymosteryl oleate [cell envelope] => zymosteryl oleate [endoplasmic reticulum membrane]

4141. 1-acylglycerophosphocholine (16:0) transport, ER membrane-lipid particle (r_3747)
   1-acylglycerophosphocholine (16:0) [endoplasmic reticulum membrane] => 1-acylglycerophosphocholine (16:0) [lipid particle]

4142. 1-acylglycerophosphocholine (16:0) transport, ER membrane-lipid particle (reversible) (r_3747_REV)
   1-acylglycerophosphocholine (16:0) [lipid particle] => 1-acylglycerophosphocholine (16:0) [endoplasmic reticulum membrane]

4143. 1-acylglycerophosphocholine (16:1) transport, ER membrane-lipid particle (r_3748)
   1-acylglycerophosphocholine (16:1) [endoplasmic reticulum membrane] => 1-acylglycerophosphocholine (16:1) [lipid particle]

4144. 1-acylglycerophosphocholine (16:1) transport, ER membrane-lipid particle (reversible) (r_3748_REV)
   1-acylglycerophosphocholine (16:1) [lipid particle] => 1-acylglycerophosphocholine (16:1) [endoplasmic reticulum membrane]

4145. 1-acylglycerophosphocholine (18:0) transport, ER membrane-lipid particle (r_3749)
   1-acylglycerophosphocholine (18:0) [endoplasmic reticulum membrane] => 1-acylglycerophosphocholine (18:0) [lipid particle]

4146. 1-acylglycerophosphocholine (18:0) transport, ER membrane-lipid particle (reversible) (r_3749_REV)
   1-acylglycerophosphocholine (18:0) [lipid particle] => 1-acylglycerophosphocholine (18:0) [endoplasmic reticulum membrane]

4147. 1-acylglycerophosphocholine (18:1) transport, ER membrane-lipid particle (r_3750)
   1-acylglycerophosphocholine (18:1) [endoplasmic reticulum membrane] => 1-acylglycerophosphocholine (18:1) [lipid particle]

4148. 1-acylglycerophosphocholine (18:1) transport, ER membrane-lipid particle (reversible) (r_3750_REV)
   1-acylglycerophosphocholine (18:1) [lipid particle] => 1-acylglycerophosphocholine (18:1) [endoplasmic reticulum membrane]

4149. 1-acylglycerophosphoethanolamine (16:0) transport, ER membrane-lipid particle (r_3751)
   1-acylglycerophosphoethanolamine (16:0) [endoplasmic reticulum membrane] => 1-acylglycerophosphoethanolamine (16:0) [lipid particle]

4150. 1-acylglycerophosphoethanolamine (16:0) transport, ER membrane-lipid particle (reversible) (r_3751_REV)
   1-acylglycerophosphoethanolamine (16:0) [lipid particle] => 1-acylglycerophosphoethanolamine (16:0) [endoplasmic reticulum membrane]

4151. 1-acylglycerophosphoethanolamine (16:1) transport, ER membrane-lipid particle (r_3752)
   1-acylglycerophosphoethanolamine (16:1) [endoplasmic reticulum membrane] => 1-acylglycerophosphoethanolamine (16:1) [lipid particle]

4152. 1-acylglycerophosphoethanolamine (16:1) transport, ER membrane-lipid particle (reversible) (r_3752_REV)
   1-acylglycerophosphoethanolamine (16:1) [lipid particle] => 1-acylglycerophosphoethanolamine (16:1) [endoplasmic reticulum membrane]

4153. 1-acylglycerophosphoethanolamine (18:0) transport, ER membrane-lipid particle (r_3753)
   1-acylglycerophosphoethanolamine (18:0) [endoplasmic reticulum membrane] => 1-acylglycerophosphoethanolamine (18:0) [lipid particle]

4154. 1-acylglycerophosphoethanolamine (18:0) transport, ER membrane-lipid particle (reversible) (r_3753_REV)
   1-acylglycerophosphoethanolamine (18:0) [lipid particle] => 1-acylglycerophosphoethanolamine (18:0) [endoplasmic reticulum membrane]

4155. 1-acylglycerophosphoethanolamine (18:1) transport, ER membrane-lipid particle (r_3754)
   1-acylglycerophosphoethanolamine (18:1) [endoplasmic reticulum membrane] => 1-acylglycerophosphoethanolamine (18:1) [lipid particle]

4156. 1-acylglycerophosphoethanolamine (18:1) transport, ER membrane-lipid particle (reversible) (r_3754_REV)
   1-acylglycerophosphoethanolamine (18:1) [lipid particle] => 1-acylglycerophosphoethanolamine (18:1) [endoplasmic reticulum membrane]

4157. Probable ATP-dependent permease (r_4174)
   cholesterol [endoplasmic reticulum] => cholesterol [endoplasmic reticulum membrane]
   Genes: ADP1 [YCR011C]
   Note: NOTES: added after new annotation (PR #142)

4158. Probable ATP-dependent permease (reversible) (r_4174_REV)
   cholesterol [endoplasmic reticulum membrane] => cholesterol [endoplasmic reticulum]
   Genes: ADP1 [YCR011C]
   Note: NOTES: added after new annotation (PR #142)

4159. Zinc transporter YKE4 (r_4194)
   Zn(2+) [cytoplasm] => Zn(2+) [endoplasmic reticulum]
   Genes: YKE4 [YIL023C]
   Note: NOTES: added after new annotation (PR #142)

4160. Zinc transporter YKE4 (reversible) (r_4194_REV)
   Zn(2+) [endoplasmic reticulum] => Zn(2+) [cytoplasm]
   Genes: YKE4 [YIL023C]
   Note: NOTES: added after new annotation (PR #142)

4161. Zn(2+) transport (reversible) (r_4591_REV)
   H+ [cytoplasm] + Zn(2+) [cytoplasm] => H+ [extracellular] + Zn(2+) [extracellular]
   Genes: ZRT1 [YGL255W] or ZRT2 [YLR130C]
   Note: NOTES:added for BiomassUpdate (PR #174)

4162. Zn(2+) transport (r_4591)
   H+ [extracellular] + Zn(2+) [extracellular] => H+ [cytoplasm] + Zn(2+) [cytoplasm]
   Genes: ZRT1 [YGL255W] or ZRT2 [YLR130C]
   Note: NOTES:added for BiomassUpdate (PR #174)

4163. Zinc transporter YKE4 (r_4195)
   Zn(2+) [mitochondrion] => Zn(2+) [vacuole]
   Genes: ZRC1 [YMR243C] or COT1 [YOR316C]
   Note: NOTES: added after new annotation (PR #142)

4164. Zinc transporter YKE4 (reversible) (r_4195_REV)
   Zn(2+) [vacuole] => Zn(2+) [mitochondrion]
   Genes: ZRC1 [YMR243C] or COT1 [YOR316C]
   Note: NOTES: added after new annotation (PR #142)

4165. Magnesium transporter MRS2, mitochondrial (RNA-splicing protein MRS2) (r_4327)
   Mg(2+) [cytoplasm] => Mg(2+) [mitochondrion]
   Genes: MRS2 [YOR334W] or MFM1 [YPL060W]
   Note: NOTES: added after new annotation (PR #142)

4166. Magnesium transporter MRS2, mitochondrial (RNA-splicing protein MRS2) (reversible) (r_4327_REV)
   Mg(2+) [mitochondrion] => Mg(2+) [cytoplasm]
   Genes: MRS2 [YOR334W] or MFM1 [YPL060W]
   Note: NOTES: added after new annotation (PR #142)

4167. Mg(2+) transport (reversible) (r_4592_REV)
   H+ [cytoplasm] + Mg(2+) [cytoplasm] => H+ [extracellular] + Mg(2+) [extracellular]
   Genes: HIP1 [YGR191W] or ALR1 [YOL130W]
   Note: NOTES:added for BiomassUpdate (PR #174)

4168. Mg(2+) transport (r_4592)
   H+ [extracellular] + Mg(2+) [extracellular] => H+ [cytoplasm] + Mg(2+) [cytoplasm]
   Genes: HIP1 [YGR191W] or ALR1 [YOL130W]
   Note: NOTES:added for BiomassUpdate (PR #174)

4169. Iron-sulfur clusters transporter ATM1, mitochondrial (r_4337)
   ATP [mitochondrion] + H2O [mitochondrion] + porphyrin [mitochondrion] => ADP [mitochondrion] + H+ [mitochondrion] + phosphate [mitochondrion] + porphyrin [cytoplasm]
   Genes: ATM1 [YMR301C]
   Note: NOTES: added after new annotation (PR #142)

4170. Iron-sulfur clusters transporter ATM1, mitochondrial (reversible) (r_4337_REV)
   ADP [mitochondrion] + H+ [mitochondrion] + phosphate [mitochondrion] + porphyrin [cytoplasm] => ATP [mitochondrion] + H2O [mitochondrion] + porphyrin [mitochondrion]
   Genes: ATM1 [YMR301C]
   Note: NOTES: added after new annotation (PR #142)

4171. glycerol 2-phosphate(2-) transport (r_4341)
   glycerol 2-phosphate(2-) [extracellular] => glycerol 2-phosphate(2-) [cytoplasm]
   Note: NOTES: added after the Biolog update (PR #149); bigg:GLYC2Ptex;glycerol 2-phosphate(2-)_P Source | MetaNetX ID curated (PR #220)

4172. Glycerol-2-phosphate phosphohydrolase (r_4342), EC 3.1.3.19
   H2O + glycerol 2-phosphate(2-) => glycerol + phosphate  (cytoplasm)
   Note: NOTES: added after the Biolog update (PR #149); rhea:13105;glycerol 2-phosphate(2-)_P Source

4173. glycerol 2-phosphate(2-) transport (reversible) (r_4341_REV)
   glycerol 2-phosphate(2-) [cytoplasm] => glycerol 2-phosphate(2-) [extracellular]
   Note: NOTES: added after the Biolog update (PR #149); bigg:GLYC2Ptex;glycerol 2-phosphate(2-)_P Source | MetaNetX ID curated (PR #220)

4174. L-Threonine phosphate transport in via proton symport (r_4343)
   H+ [extracellular] + O-phospho-L-threonine [extracellular] => H+ [cytoplasm] + O-phospho-L-threonine [cytoplasm]
   Note: NOTES: added after the Biolog update (PR #149); seed:rxn11407;O-phospho-L-threonine_P Source

4175. acid phosphatase / phosphotransferase (r_4344), EC 3.1.3.-
   H2O + O-phospho-L-threonine => L-threonine + phosphate  (cytoplasm)
   Note: NOTES: added after the Biolog update (PR #149); rhea:30579;O-phospho-L-threonine_P Source

4176. L-Threonine phosphate transport in via proton symport (reversible) (r_4343_REV)
   H+ [cytoplasm] + O-phospho-L-threonine [cytoplasm] => H+ [extracellular] + O-phospho-L-threonine [extracellular]
   Note: NOTES: added after the Biolog update (PR #149); seed:rxn11407;O-phospho-L-threonine_P Source

4177. alkaline phosphatase (r_4345), EC 3.1.3.-
   H2O + guanosine 2'-monophosphate => guanosine + phosphate  (cytoplasm)
   Note: NOTES: added after the Biolog update (PR #149); metacyc:RXN-14512;guanosine 2'-monophosphate_P Source

4178. Guanosine transport via proton symport (r_4346)
   H+ [extracellular] + guanosine 2'-monophosphate [extracellular] => H+ [cytoplasm] + guanosine 2'-monophosphate [cytoplasm]
   Note: NOTES: added after the Biolog update (PR #149); guanosine 2'-monophosphate_P Source

4179. Guanosine transport via proton symport (reversible) (r_4346_REV)
   H+ [cytoplasm] + guanosine 2'-monophosphate [cytoplasm] => H+ [extracellular] + guanosine 2'-monophosphate [extracellular]
   Note: NOTES: added after the Biolog update (PR #149); guanosine 2'-monophosphate_P Source

4180. Guanosine 3'-phosphate phosphohydrolase (r_4347), EC 3.1.3.6
   H2O + 3'-GMP => guanosine + phosphate  (cytoplasm)
   Note: NOTES: added after the Biolog update (PR #149); rhea:27862;3'-GMP_P Source

4181. Guanosine transport via proton symport(for 3'-GMP) (r_4348)
   H+ [extracellular] + 3'-GMP [extracellular] => H+ [cytoplasm] + 3'-GMP [cytoplasm]
   Note: NOTES: added after the Biolog update (PR #149); 3'-GMP_P Source

4182. Guanosine transport via proton symport(for 3'-GMP) (reversible) (r_4348_REV)
   H+ [cytoplasm] + 3'-GMP [cytoplasm] => H+ [extracellular] + 3'-GMP [extracellular]
   Note: NOTES: added after the Biolog update (PR #149); 3'-GMP_P Source

4183. 2-Phosphoglycolate transport in/out via proton symport (r_4349)
   H+ [extracellular] + 2-phosphoglycolate [extracellular] => H+ [cytoplasm] + 2-phosphoglycolate [cytoplasm]
   Note: NOTES: added after the Biolog update (PR #149); seed:rxn05473;2-phosphoglycolate_P Source

4184. 2-phosphoglycolate phosphohydrolase (r_4350), EC 3.1.3.18
   H2O + 2-phosphoglycolate => phosphate + glycolate  (cytoplasm)
   Note: NOTES: added after the Biolog update (PR #149); rhea:14369;2-phosphoglycolate_P Source

4185. 2-Phosphoglycolate transport in/out via proton symport (reversible) (r_4349_REV)
   H+ [cytoplasm] + 2-phosphoglycolate [cytoplasm] => H+ [extracellular] + 2-phosphoglycolate [extracellular]
   Note: NOTES: added after the Biolog update (PR #149); seed:rxn05473;2-phosphoglycolate_P Source

4186. alkaline phosphatase (r_4351), EC 3.1.3.-
   H2O + cysteamine S-phosphate => phosphate + cysteamine  (cytoplasm)
   Note: NOTES: added after the Biolog update (PR #149); rhea:37251;cysteamine S-phosphate_P Source

4187. Cysteamine:oxygen oxidoreductase (r_4353), EC 1.13.11.19
   oxygen + cysteamine => H+ + hypotaurine  (cytoplasm)
   Note: NOTES: added after the Biolog update (PR #149); rhea:14409;cysteamine S-phosphate_P Source

4188. hypotaurine:NAD+ oxidoreductase (r_4354), EC 1.8.1.3
   H2O + NAD + hypotaurine => H+ + NADH + taurine  (cytoplasm)
   Note: NOTES: added after the Biolog update (PR #149); rhea:17385;cysteamine S-phosphate_P Source

4189. Cysteamine transport via proton antiport (reversible) (r_4480_REV)
   H+ [cytoplasm] + cysteamine [cytoplasm] => H+ [extracellular] + cysteamine [extracellular]
   Note: NOTES: added after the Biolog update (PR #149); seed:rxn12622;cysteamine S-phosphate_P Source

4190. Cysteamine transport via proton antiport (r_4480)
   H+ [extracellular] + cysteamine [extracellular] => H+ [cytoplasm] + cysteamine [cytoplasm]
   Note: NOTES: added after the Biolog update (PR #149); seed:rxn12622;cysteamine S-phosphate_P Source

4191. cysteamine S-phosphate transport via proton symport (r_4352)
   cysteamine S-phosphate [extracellular] => cysteamine S-phosphate [cytoplasm]
   Note: NOTES: added after the Biolog update (PR #149); cysteamine S-phosphate_P Source

4192. cysteamine S-phosphate transport via proton symport (reversible) (r_4352_REV)
   cysteamine S-phosphate [cytoplasm] => cysteamine S-phosphate [extracellular]
   Note: NOTES: added after the Biolog update (PR #149); cysteamine S-phosphate_P Source

4193. alkaline phosphatase (r_4357), EC 3.1.3.-
   H2O + uridine 2'-phosphate => phosphate + uridine  (cytoplasm)
   Note: NOTES: added after the Biolog update (PR #149); rhea:37355;uridine 2'-phosphate_P Source

4194. Uridine 2'-phosphate transport in via proton symport (r_4358)
   H+ [extracellular] + uridine 2'-phosphate [extracellular] => H+ [cytoplasm] + uridine 2'-phosphate [cytoplasm]
   Note: NOTES: added after the Biolog update (PR #149); seed:rxn11403;uridine 2'-phosphate_P Source

4195. Uridine 2'-phosphate transport in via proton symport (reversible) (r_4358_REV)
   H+ [cytoplasm] + uridine 2'-phosphate [cytoplasm] => H+ [extracellular] + uridine 2'-phosphate [extracellular]
   Note: NOTES: added after the Biolog update (PR #149); seed:rxn11403;uridine 2'-phosphate_P Source

4196. Uridine 3'-monophosphate phosphohydrolase (r_4359), EC 3.1.3.6
   H2O + 3'-UMP => phosphate + uridine  (cytoplasm)
   Note: NOTES: added after the Biolog update (PR #149); rhea:27890;3'-UMP_P Source

4197. 3'-UMP transport in via proton symport (r_4360)
   H+ [extracellular] + 3'-UMP [extracellular] => H+ [cytoplasm] + 3'-UMP [cytoplasm]
   Note: NOTES: added after the Biolog update (PR #149); seed:rxn05480;3'-UMP_P Source

4198. 3'-UMP transport in via proton symport (reversible) (r_4360_REV)
   H+ [cytoplasm] + 3'-UMP [cytoplasm] => H+ [extracellular] + 3'-UMP [extracellular]
   Note: NOTES: added after the Biolog update (PR #149); seed:rxn05480;3'-UMP_P Source

4199. Gly-Met transport via proton symport (r_4361)
   H+ [extracellular] + Gly-Met [extracellular] => H+ [cytoplasm] + Gly-Met [cytoplasm]
   Genes: DAL5 [YJR152W] or PTR2 [YKR093W]
   Note: NOTES: added after the Biolog update (PR #149); seed:rxn12552;Gly-Met_N Source

4200. Gly-Met transport via proton symport (r_4423)
   H+ [cytoplasm] + Gly-Met [cytoplasm] => H+ [vacuole] + Gly-Met [vacuole]
   Note: NOTES: added after the Biolog update (PR #149); seed:rxn12552;Gly-Met_N Source

4201. dipeptidase (r_4362), EC 3.4.13.18
   H2O + Gly-Met => L-methionine + L-glycine  (vacuole)
   Note: NOTES: added after the Biolog update (PR #149); rhea:37323;Gly-Met_N Source

4202. Gly-Met transport via proton symport (reversible) (r_4423_REV)
   H+ [vacuole] + Gly-Met [vacuole] => H+ [cytoplasm] + Gly-Met [cytoplasm]
   Note: NOTES: added after the Biolog update (PR #149); seed:rxn12552;Gly-Met_N Source

4203. Gly-Met transport via proton symport (reversible) (r_4361_REV)
   H+ [cytoplasm] + Gly-Met [cytoplasm] => H+ [extracellular] + Gly-Met [extracellular]
   Genes: DAL5 [YJR152W] or PTR2 [YKR093W]
   Note: NOTES: added after the Biolog update (PR #149); seed:rxn12552;Gly-Met_N Source

4204. R07420 (r_4363)
   N-phosphocreatine => phosphate + creatinine  (cytoplasm)
   Note: NOTES: added after the Biolog update (PR #149); seed:rxn05129;N-phosphocreatine_P Source

4205. creatinine transport (reversible) (r_4365_REV)
   H+ [cytoplasm] + creatinine [cytoplasm] => H+ [extracellular] + creatinine [extracellular]
   Note: NOTES: added after the Biolog update (PR #149); N-phosphocreatine_P Source

4206. creatinine transport (r_4365)
   H+ [extracellular] + creatinine [extracellular] => H+ [cytoplasm] + creatinine [cytoplasm]
   Note: NOTES: added after the Biolog update (PR #149); N-phosphocreatine_P Source

4207. N-phosphocreatine transport (r_4364)
   H+ [extracellular] + N-phosphocreatine [extracellular] => H+ [cytoplasm] + N-phosphocreatine [cytoplasm]
   Note: NOTES: added after the Biolog update (PR #149); N-phosphocreatine_P Source

4208. N-phosphocreatine transport (reversible) (r_4364_REV)
   H+ [cytoplasm] + N-phosphocreatine [cytoplasm] => H+ [extracellular] + N-phosphocreatine [extracellular]
   Note: NOTES: added after the Biolog update (PR #149); N-phosphocreatine_P Source

4209. acid phosphatase / phosphotransferase (r_4368)
   H2O + O(4)-phospho-L-tyrosine => L-tyrosine + phosphate  (cytoplasm)
   Note: NOTES: added after the Biolog update (PR #149); rhea:30863;O(4)-phospho-L-tyrosine_P Source

4210. Tripolyphosphate transport in via proton symport (r_4369)
   H+ [extracellular] + triphosphate [extracellular] => H+ [cytoplasm] + triphosphate [cytoplasm]
   Note: NOTES: added after the Biolog update (PR #149); seed:rxn05717;triphosphate_P Source

4211. Tripolyphosphate transport in via proton symport (reversible) (r_4369_REV)
   H+ [cytoplasm] + triphosphate [cytoplasm] => H+ [extracellular] + triphosphate [extracellular]
   Note: NOTES: added after the Biolog update (PR #149); seed:rxn05717;triphosphate_P Source

4212. Triphosphate phosphohydrolase (arm) (arm_r_4403)
   H2O + triphosphate => pmet_r_4403  (cytoplasm)
   Genes: PPX1 [YHR201C] or PPN1 [YDR452W]

4213. alkaline phosphatase (r_4370), EC 3.1.3.-
   H2O + cytidine 2'-phosphate => cytidine + phosphate  (cytoplasm)
   Note: NOTES: added after the Biolog update (PR #149); rhea:37351;cytidine 2'-phosphate_P Source

4214. Cytidine- 2'- Monophosphate transport in via proton symport (r_4371)
   H+ [extracellular] + cytidine 2'-phosphate [extracellular] => H+ [cytoplasm] + cytidine 2'-phosphate [cytoplasm]
   Note: NOTES: added after the Biolog update (PR #149); seed:rxn05724;cytidine 2'-phosphate_P Source

4215. Cytidine- 2'- Monophosphate transport in via proton symport (reversible) (r_4371_REV)
   H+ [cytoplasm] + cytidine 2'-phosphate [cytoplasm] => H+ [extracellular] + cytidine 2'-phosphate [extracellular]
   Note: NOTES: added after the Biolog update (PR #149); seed:rxn05724;cytidine 2'-phosphate_P Source

4216. cyclic phosphodiesterase (r_4372), EC 3.1.4.37
   H2O + 2',3'-cyclic UMP => H+ + uridine 2'-phosphate  (cytoplasm)
   Note: NOTES: added after the Biolog update (PR #149); rhea:37239;2',3'-cyclic UMP_P Source

4217. 2',3'-Cyclic UMP transport in via proton symport (r_4373)
   H+ [extracellular] + 2',3'-cyclic UMP [extracellular] => H+ [cytoplasm] + 2',3'-cyclic UMP [cytoplasm]
   Note: NOTES: added after the Biolog update (PR #149); seed:rxn11402;2',3'-cyclic UMP_P Source

4218. 2',3'-Cyclic UMP transport in via proton symport (reversible) (r_4373_REV)
   H+ [cytoplasm] + 2',3'-cyclic UMP [cytoplasm] => H+ [extracellular] + 2',3'-cyclic UMP [extracellular]
   Note: NOTES: added after the Biolog update (PR #149); seed:rxn11402;2',3'-cyclic UMP_P Source

4219. 3-Sulfino-L-alanine 4-carboxy-lyase (r_4374), EC 3.13.1.-
   H2O + 3-sulfino-L-alanine => H+ + L-alanine + sulphite  (cytoplasm)
   Note: NOTES: added after the Biolog update (PR #149); rhea:28278;3-sulfino-L-alanine_S Source | model.S(601,3735) curated (PR #222)

4220. 3-Sulfino-L-alanine transport via proton antiport (r_4375)
   H+ [extracellular] + 3-sulfino-L-alanine [extracellular] => H+ [cytoplasm] + 3-sulfino-L-alanine [cytoplasm]
   Note: NOTES: added after the Biolog update (PR #149); seed:rxn12567;3-sulfino-L-alanine_S Source

4221. 3-Sulfino-L-alanine transport via proton antiport (reversible) (r_4375_REV)
   H+ [cytoplasm] + 3-sulfino-L-alanine [cytoplasm] => H+ [extracellular] + 3-sulfino-L-alanine [extracellular]
   Note: NOTES: added after the Biolog update (PR #149); seed:rxn12567;3-sulfino-L-alanine_S Source

4222. adenosine 3'-phosphate phosphohydrolase (r_4376), EC 3.1.3.6
   H2O + 3'-AMP => adenosine + phosphate  (cytoplasm)
   Note: NOTES: added after the Biolog update (PR #149); rhea:27898;3'-AMP_P Source